One subsystem of Path2Models BMID000000141856, a genome-scale metabolic model of Brachypodium distachyon: 44 reactions and 15 genes.
The model assigns no subsystems; reactions are grouped by the KEGG pathway of their KEGG reaction, so a group may be only a fragment of its pathway. Arrows are two-way because the pipeline did not curate directions.

reaction | equation | compartment | EC | gene rule | PMID
S-Adenosyl-L-methionine:caffeoyl-CoA 3-O-methyltransferase | H(+) + S-adenosyl-L-homocysteine + feruloyl-CoA <-> S-adenosyl-L-methionine + caffeoyl-CoA | intracellular | 2.1.1.104 | LOC100821481 or LOC100843210 | -
Caffeoyl-CoA:quinate O-(3,4-dihydroxycinnamoyl)transferase | CoA + chlorogenate <-> caffeoyl-CoA + (-)-quinate | intracellular | 2.3.1.133, 2.3.1.99, 3.1.2.- | LOC100821527 or LOC100823638 | -
5-O-caffeoylshikimic acid:shikimate hydroxycinnamoyltransferase | CoA + caffeoylshikimate <-> caffeoyl-CoA + shikimate | intracellular | 2.3.1.133, 3.1.2.- | LOC100821527 or LOC100823638 | -
malonyl-CoA:caffeoyl-CoA malonyltransferase (cyclizing) | 3 H(+) + 3 malonyl-CoA(5-) + caffeoyl-CoA <-> 4 CoA + 3 CO(2) + 2',3,4,4',6'-pentahydroxychalcone | intracellular | 2.3.1.74 | LOC100829639 | -
dihydroflavonol,2-oxoglutarate:oxygen oxidoreductase | H(+) + Galangin + CO(2) + H2O + succinate(2-) <-> 2-oxoglutarate + dioxygen + Pinobanksin | intracellular | 1.14.11.23 | LOC100831956 | -
flavanone,2-oxoglutarate:oxygen oxidoreductase (3-hydroxylating) | CO(2) + succinate(2-) + Pinobanksin <-> 2-oxoglutarate + Pinocembrin + dioxygen | intracellular | 1.14.11.9 | LOC100823527 | -
flavanone,2-oxoglutarate:oxygen oxidoreductase (3-hydroxylating) | CO(2) + succinate(2-) + Garbanzol <-> liquiritigenin + 2-oxoglutarate + dioxygen | intracellular | 1.14.11.9 | LOC100823527 | -
flavonoid,NADPH:oxygen oxidoreductase (3'-hydroxylating) | H2O + butin + NADP(+) <-> H(+) + liquiritigenin + dioxygen + NADPH | intracellular | 1.14.13.21 | LOC100840140 | -
trans-5-O-(4-coumaroyl)-D-quinate,NADPH:oxygen oxidoreductase (3'-hydorxylating) | H(+) + trans-5-O-(4-coumaroyl)-D-quinate + dioxygen + NADPH <-> chlorogenate + H2O + NADP(+) | intracellular | 1.14.13.36 | LOC100835531 | -
trans-5-O-(4-coumaroyl)-D-shikimate,NADPH:oxygen oxidoreductase (3'-hydorxylating) | H2O + caffeoylshikimate + NADP(+) <-> H(+) + 4-coumaroylshikimate + dioxygen + NADPH | intracellular | 1.14.13.36 | LOC100835531 | -
4-Coumaroyl-CoA:shikimate O-(hydroxycinnamoyl)transferase | CoA + 4-coumaroylshikimate <-> 4-coumaroyl-CoA + shikimate | intracellular | 2.3.1.133 | LOC100821527 or LOC100823638 | -
p-coumaroyl-CoA:quinate hydroxycinnamoyltransferase | CoA + trans-5-O-(4-coumaroyl)-D-quinate <-> 4-coumaroyl-CoA + (-)-quinate | intracellular | 2.3.1.133 | LOC100821527 or LOC100823638 | -
trans-cinnamate,NADPH:oxygen oxidoreductase (4-hydroxylating) | H2O + 4-coumaroyl-CoA + NADP(+) <-> H(+) + dioxygen + NADPH + (E)-cinnamoyl-CoA(4-) | intracellular | 1.14.13.11 | LOC100832881 or LOC100833073 or LOC100839986 | -
malonyl-CoA:cinnamoyl-CoA malonyltransferase (cyclizing) | 3 H(+) + 3 malonyl-CoA(5-) + (E)-cinnamoyl-CoA(4-) <-> 4 CoA + 3 CO(2) + pinocembrin chalcone | intracellular | 2.3.1.74 | LOC100829639 | -
dihydroflavonol,2-oxoglutarate:oxygen oxidoreductase | H(+) + CO(2) + kaempferol + H2O + succinate(2-) <-> (+)-dihydrokaempferol + 2-oxoglutarate + dioxygen | intracellular | 1.14.11.23 | LOC100831956 | -
cis-3,4-leucopelargonidin:NADP+ 4-oxidoreductase | 2 H(+) + (+)-dihydrokaempferol + NADPH <-> H(+) + cis-3,4-leucopelargonidin + NADP(+) | intracellular | 1.1.1.219 | LOC100845692 | -
leucocyanidin,2-oxoglutarate:oxygen oxidoreductase | (+)-dihydrokaempferol + CO(2) + H2O + succinate(2-) <-> 2-oxoglutarate + cis-3,4-leucopelargonidin + dioxygen | intracellular | 1.14.11.19 | LOC100845692 | -
flavanone,2-oxoglutarate:oxygen oxidoreductase (3-hydroxylating) | CO(2) + succinate(2-) + (+)-taxifolin <-> eriodictyol + 2-oxoglutarate + dioxygen | intracellular | 1.14.11.9 | LOC100823527 | -
flavonoid,NADPH:oxygen oxidoreductase (3'-hydroxylating) | H(+) + dioxygen + (S)-naringenin + NADPH <-> eriodictyol + H2O + NADP(+) | intracellular | 1.14.13.21, 1.14.13.88 | LOC100840140 | -
(2S)-flavan-4-ol:NADP+ 4-oxidoreductase | H(+) + eriodictyol + NADPH <-> NADP(+) + luteoforol | intracellular | 1.1.1.219, 1.1.1.234 | LOC100845692 | -
(2S)-flavan-4-ol:NADP+ 4-oxidoreductase | H(+) + (S)-naringenin + NADPH <-> NADP(+) + apiforol | intracellular | 1.1.1.219, 1.1.1.234 | LOC100845692 | -
flavan-3-ol:NADP+ oxidoreductase | H(+) + 3 H(+) + 2 NADPH + Pelargonidin <-> 2 NADP(+) + (-)-epiafzelechin | intracellular | 1.3.1.77 | LOC100835070 | -
flavonoid,NADPH:oxygen oxidoreductase (3'-hydroxylating) | H2O + NADP(+) + fustin <-> H(+) + Garbanzol + dioxygen + NADPH | intracellular | 1.14.13.21 | LOC100840140 | -
5-deoxyleucopelargonidin:NADP+ 4-oxidoreductase | H(+) + Garbanzol + NADPH <-> NADP(+) + 5-Deoxyleucopelargonidin | intracellular | 1.1.1.219 | LOC100845692 | -
5-deoxyleucocyanidin:NADP+ 4-oxidoreductase | H(+) + fustin + NADPH <-> NADP(+) + Fisetinidol-4beta-ol | intracellular | 1.1.1.219 | LOC100845692 | -
flavonoid,NADPH:oxygen oxidoreductase (3'-hydroxylating) | H2O + Luteolin + NADP(+) <-> H(+) + dioxygen + NADPH + Apigenin | intracellular | 1.14.13.21 | LOC100840140 | -
flavanone,NADPH:oxygen oxidoreductase | H2O + 5,7,3',4',5'-pentahydroxyflavanone + NADP(+) <-> H(+) + eriodictyol + dioxygen + NADPH | intracellular | 1.14.13.88 | LOC100832240 | -
flavonoid,NADPH:oxygen oxidoreductase (3'-hydroxylating) | H2O + NADP(+) + (+)-taxifolin <-> H(+) + (+)-dihydrokaempferol + dioxygen + NADPH | intracellular | 1.14.13.21, 1.14.13.88 | LOC100840140 | -
flavanone,2-oxoglutarate:oxygen oxidoreductase (3-hydroxylating) | (+)-dihydrokaempferol + CO(2) + succinate(2-) <-> 2-oxoglutarate + dioxygen + (S)-naringenin | intracellular | 1.14.11.9 | LOC100823527 | -
dihydroflavonol,2-oxoglutarate:oxygen oxidoreductase | H(+) + CO(2) + H2O + succinate(2-) + quercetin <-> 2-oxoglutarate + dioxygen + (+)-taxifolin | intracellular | 1.14.11.23 | LOC100831956 | -
flavanone,NADPH:oxygen oxidoreductase | H(+) + dioxygen + NADPH + (+)-taxifolin <-> (+)-dihydromyricetin + H2O + NADP(+) | intracellular | 1.14.13.88 | LOC100832240 | -
dihydroflavonol,2-oxoglutarate:oxygen oxidoreductase | H(+) + CO(2) + myricetin + H2O + succinate(2-) <-> (+)-dihydromyricetin + 2-oxoglutarate + dioxygen | intracellular | 1.14.11.23 | LOC100831956 | -
leucodelphinidin:NADP+ 4-oxidoreductase | 2 H(+) + (+)-dihydromyricetin + NADPH <-> H(+) + (2R,3S,4S)-leucodelphinidin + NADP(+) | intracellular | 1.1.1.219 | LOC100845692 | -
flavonoid,NADPH:oxygen oxidoreductase (3'-hydroxylating) | H2O + NADP(+) + quercetin <-> H(+) + kaempferol + dioxygen + NADPH | intracellular | 1.14.13.21 | LOC100840140 | -
flavanone,2-oxoglutarate:oxygen oxidoreductase (3-hydroxylating) | CO(2) + succinate(2-) + fustin <-> 2-oxoglutarate + dioxygen + butin | intracellular | 1.14.11.9 | LOC100823527 | -
flavanone,2-oxoglutarate:oxygen oxidoreductase (3-hydroxylating) | CO(2) + (+)-dihydromyricetin + succinate(2-) <-> 2-oxoglutarate + 5,7,3',4',5'-pentahydroxyflavanone + dioxygen | intracellular | 1.14.11.9 | LOC100823527 | -
leucocyanidin,2-oxoglutarate:oxygen oxidoreductase | H(+) + (2R,3S,4S)-leucocyanidin + 2-oxoglutarate + dioxygen <-> H(+) + CO(2) + H2O + succinate(2-) + (+)-taxifolin | intracellular | 1.14.11.19 | LOC100845692 | -
leucocyanidin:NADP+ 4-oxidoreductase | H(+) + (2R,3S,4S)-leucocyanidin + NADP(+) <-> 2 H(+) + NADPH + (+)-taxifolin | intracellular | 1.1.1.219 | LOC100845692 | -
Malonyl-CoA:4-Coumaroyl-CoA malonyltransferase(cyclizing) | 3 H(+) + 4-coumaroyl-CoA + 3 malonyl-CoA(5-) <-> 4 CoA + 2',4,4',6'-tetrahydroxychalcone + 3 CO(2) | intracellular | 2.3.1.74 | LOC100829639 | -
malonyl-CoA:feruloyl-CoA malonyltransferase (cyclizing) | 3 H(+) + 3 malonyl-CoA(5-) + feruloyl-CoA <-> 4 CoA + 3 CO(2) + Homoeriodictyol chalcone | intracellular | 2.3.1.74 | LOC100829639 | -
malonyl-CoA:4-coumaroyl-CoA malonyltransferase (cyclizing, reducing) | 4 H(+) + 4-coumaroyl-CoA + 3 malonyl-CoA(5-) + NADPH <-> 4 CoA + 3 CO(2) + isoliquiritigenin + H2O + NADP(+) | intracellular | 2.3.1.170 | LOC100829639 | -
flavan-3-ol:NADP+ oxidoreductase | H(+) + 2 H(+) + 2 NADPH + cyanidin <-> 2 NADP(+) + (-)-catechin | intracellular | 1.3.1.77 | LOC100835070 | -
flavan-3-ol:NADP+ oxidoreductase | H(+) + 2 H(+) + delphinidin + 2 NADPH <-> 2 NADP(+) + (+)-gallocatechin | intracellular | 1.3.1.77 | LOC100835070 | -
p-coumaroyl-CoA:caffeoyl-CoA 3-hydroxylase | 4-coumaroyl-CoA <-> caffeoyl-CoA | intracellular | 1.14.13.- | LOC100835531 | -

Genes: LOC100821481, LOC100843210, LOC100821527, LOC100823638, LOC100835531, LOC100832881, LOC100833073, LOC100839986, LOC100845692, LOC100831956, LOC100823527, LOC100829639, LOC100840140, LOC100835070, LOC100832240

Subsystem: Flavonoid biosynthesis